Pathway: Mismatch repair - Cryptomeria japonica (Japanese cedar)
KEGG pathway cjf03430
Organism: Cryptomeria japonica (Japanese cedar) (Eukaryotes > Plants > other Seed plants > Cypress family)
The steps and any description are KEGG's general ones. This genome's genes are matched to them by orthology.
Class: Genetic Information Processing > Replication and repair

DNA mismatch repair (MMR) is a highly conserved biological pathway that plays a key role in maintaining genomic stability. MMR corrects DNA mismatches generated during DNA replication, thereby preventing mutations from becoming permanent in dividing cells. MMR also suppresses homologous recombination and was recently shown to play a role in DNA damage signaling. Defects in MMR are associated with genome-wide instability, predisposition to certain types of cancer including HNPCC, resistance to certain chemotherapeutic agents, and abnormalities in meiosis and sterility in mammalian systems. The Escherichia coli MMR pathway has been extensively studied and is well characterized. In E. coli, the mismatch-activated MutS-MutL-ATP complex licenses MutH to incise the nearest unmethylated GATC sequence. UvrD and an exonuclease generate a gap. This gap is filled by pol III and DNA ligase. The GATC sites are then methylated by Dam. Several human MMR proteins have been identified based on their homology to E. coli MMR proteins. These include human homologs of MutS and MutL. Although E. coli MutS and MutL proteins are homodimers, human MutS and MutL homologs are heterodimers. The role of hemimethylated dGATC sites as a signal for strand discrimination is not conserved from E. coli to human. Human MMR is presumed to be nick-directed in vivo, and is thought to discriminate daughter and template strands using a strand-specific nick.

Genes:
- 131028939: DNA polymerase delta subunit 1 [K02327; EC 2.7.7.7]
- 131048411: DNA polymerase delta subunit 2 [K02328]
- 131050927: single-strand DNA-binding protein [K03111]
- 131068522: DNA polymerase delta subunit 3 [K03504]
- 131026808: ATP-dependent DNA helicase UvrD/PcrA/SRS2 [K03657; EC 5.6.2.4]
- 131032364: DNA mismatch repair protein MutS2 [K07456]
- 131027079: replication protein A 70 kDa DNA-binding subunit A [K07466]
- 131028205: replication protein A 70 kDa DNA-binding subunit C-like [K07466]
- 131033342: replication protein A 70 kDa DNA-binding subunit C-like [K07466]
- 131037203: replication protein A 70 kDa DNA-binding subunit A-like [K07466]
- 131039313: replication protein A 70 kDa DNA-binding subunit C-like [K07466]
- 131039782: replication protein A 70 kDa DNA-binding subunit A-like [K07466]
- 131042543: replication protein A 70 kDa DNA-binding subunit A-like [K07466]
- 131043015: replication protein A 70 kDa DNA-binding subunit E-like [K07466]
- 131045843: replication protein A 70 kDa DNA-binding subunit E-like [K07466]
- 131046182: replication protein A 70 kDa DNA-binding subunit A-like [K07466]
- 131046420: replication protein A 70 kDa DNA-binding subunit C-like [K07466]
- 131047360: replication protein A 70 kDa DNA-binding subunit A-like [K07466]
- 131049100: replication protein A 70 kDa DNA-binding subunit E-like [K07466]
- 131049771: replication protein A 70 kDa DNA-binding subunit A-like [K07466]
- 131050257: replication protein A 70 kDa DNA-binding subunit A-like [K07466]
- 131055170: replication protein A 70 kDa DNA-binding subunit A-like [K07466]
- 131061163: replication protein A 70 kDa DNA-binding subunit A-like [K07466]
- 131062965: replication protein A 70 kDa DNA-binding subunit A-like [K07466]
- 131067128: replication protein A 70 kDa DNA-binding subunit A-like [K07466]
- 131067168: replication protein A 70 kDa DNA-binding subunit C-like [K07466]
- 131067875: replication protein A 70 kDa DNA-binding subunit A-like [K07466]
- 131067877: replication protein A 70 kDa DNA-binding subunit A-like [K07466]
- 131068637: replication protein A 70 kDa DNA-binding subunit A-like [K07466]
- 131069550: replication protein A 70 kDa DNA-binding subunit A-like [K07466]
- 131073435: replication protein A 70 kDa DNA-binding subunit E-like [K07466]
- 131074976: replication protein A 70 kDa DNA-binding subunit A-like [K07466]
- 131075544: replication protein A 70 kDa DNA-binding subunit C-like [K07466]
- 131856593: replication protein A 70 kDa DNA-binding subunit A-like [K07466]
- 131857475: replication protein A 70 kDa DNA-binding subunit A-like [K07466]
- 131858772: replication protein A 70 kDa DNA-binding subunit A-like [K07466]
- 131859166: replication protein A 70 kDa DNA-binding subunit A-like [K07466]
- 131860185: replication protein A 70 kDa DNA-binding subunit A-like [K07466]
- 131860374: replication protein A 70 kDa DNA-binding subunit A-like [K07466]
- 131875130: replication protein A 70 kDa DNA-binding subunit A-like [K07466]
- 131875184: replication protein A 70 kDa DNA-binding subunit A-like [K07466]
- 131875257: replication protein A 70 kDa DNA-binding subunit A-like [K07466]
- 131875390: replication protein A 70 kDa DNA-binding subunit C-like [K07466]
- 131041394: DNA mismatch repair protein MLH1 [K08734]
- 131064504: DNA mismatch repair protein MSH2 [K08735]
- 131061454: DNA mismatch repair protein MSH3 [K08736]
- 131036830: DNA mismatch repair protein MSH7 [K08737]
- 131040743: replication factor A2 [K10739]
- 131032850: replication factor A3 [K10740]
- 131073776: DNA ligase 1 [K10747; EC 6.5.1.1, 6.5.1.6, 6.5.1.7]
- 131046860: replication factor C subunit 3 [K10756]
- 131070906: replication factor C subunit 3 [K10756]
- 131052605: DNA mismatch repair protein PMS2 [K10858]
